Interactome of polycomb repressive complex 2 (PRC2)
Bos taurus pathway, WikiPathways WP2916
This pathway was inferred from Homo sapiens pathway WP2916.gpml (WP2916_r137757) with a 100.0% conversion rate.
Classified as: regulatory pathway

A proposed interactome of Polycomb repressive complex 2 (PRC2), based on proteomics. PRC2 has histone methyltransferase activity and primarily trimethylates histone H3 on lysine 27, a mark of transcriptionally silent chromatin, and is required for initial targeting of genomic region (PRC Response Elements or PRE) to be silenced.
Based on figure 1B in Shen et al.

Steps of the pathway (the order is not curated; it follows the arrows of the diagram):
1. RBBP7 -- EZH2
2. RBBP7 -- EED
3. EZH2 -- TRIM35
4. EZH2 -- MORC3
5. EZH2 -- SETX
6. EZH2 -- JARID2
7. TRIM35 -- JARID2
8. MORC3 -- JARID2
9. SETX -- JARID2
10. EED -- TRIM35
11. EED -- STK38
12. EED -- MORC3
13. EED -- SETX
14. EED -- JARID2
15. STK38 -- EZH2
16. STK38 -- JARID2
17. AEBP2 -- JARID2
18. MTF2 -- TRIM35
19. MTF2 -- STK38
20. MTF2 -- EZH1
21. MTF2 -- EED
22. MTF2 -- RBBP4
23. MTF2 -- SUZ12
24. MTF2 -- ELL
25. EZH1 -- STK38
26. EZH1 -- JARID2
27. RBBP4 -- JARID2
28. SUZ12 -- JARID2
29. ELL -- JARID2
30. BCLAF1 -- JARID2
31. BCLAF1 -- THRAP3 (PMID 18794151)
32. THRAP3 -- JARID2

Gene products (16): MTF2, ELL, JARID2, TRIM35, STK38, THRAP3, BCLAF1, SETX, MORC3, RBBP7, AEBP2, EZH2, EED, SUZ12, EZH1, RBBP4

References:
- Bracken CP et al. (2008) Regulation of cyclin D1 RNA stability by SNIP1. Cancer Res. PMID 18794151
- Shen X et al. (2009) Jumonji modulates polycomb activity and self-renewal versus differentiation of stem cells. Cell. PMID 20064376